CTP biosynthesis via de novo pathway in Flaviflexus ciconiae

Class: Pyrimidine metabolism. Proteins placed by automatic annotation (unreviewed entries).

Sub-pathway: UDP from UMP (UMPK route)
Step 1 of 1: UMP kinase (EC 2.7.4.22). Genes: pyrH (EJ997_01175, A0A3Q9G5B6)
  UMP + ATP = UDP + ADP [RHEA:24400]
